Organism: Amborella trichopoda
Source: MapMan bin assignment (PLAZA 5.0)

Genes assigned to this bin (1):
- ATR0561G059

MapMan bin: Protein modification > glycosylation > N-linked glycosylation > complex N-glycan maturation > class-I glucosidase I
Identifier: 18.1.1.6.1
Parent bin: Protein modification > glycosylation > N-linked glycosylation > complex N-glycan maturation
